Clusters of the STRING functional association network
Organism: Vibrio mimicus
Each line gives the genes, then the name.

metB, VM_06590, metAS, VM_09810, VM_16355, VM_20250 -> Transsulfuration, and De novo L-methionine biosynthetic process
glpE, cysD, cysN, cysC, cysA, cysW, VM_12505, VM_12510, cysH, cysI, cysJ, VM_15550, VM_20070 -> Sulfur metabolism
cysD, cysN, cysC, cysA, cysW, VM_12505, VM_12510 -> ABC-type sulfate transporter activity, and Sulfate adenylyltransferase complex (ATP)
glpE, cysH, cysI, cysJ, VM_20070 -> Sulfite reductase activity, and Sulfate reduction
treC, VM_10600, treR, metN, VM_10620, metQ -> Methionine transport, and Trehalose metabolic process
crcB, thiC, VM_00290, VM_00295, thiS, thiG, thiH, pdxJ, VM_02730, VM_02735, tpl, thiD, tyrS-2, VM_13045, VM_13060, proC, VM_13070, VM_13075, VM_16400, VM_16410, VM_16415, VM_16420, VM_16425, VM_16430, VM_16435, VM_16440, pdxH -> Mixed, incl. Organic hydroxy compound biosynthetic process, and Mutator MutT-like
crcB, thiC, VM_00290, VM_00295, thiS, thiG, thiH, thiD, VM_16400, VM_16410, VM_16415, VM_16420, VM_16425, VM_16430, VM_16435, VM_16440 -> Mixed, incl. Thiamine biosynthetic process, and Mutator MutT-like
VM_00290, VM_00295, thiS, thiG, thiH -> Thiamine biosynthetic process
VM_16410, VM_16415, VM_16420, VM_16425, VM_16430 -> Mixed, incl. Mutator MutT-like, and Isochorismatase-like
pdxJ, VM_02730, VM_02735, tpl, tyrS-2, VM_13045, VM_13060, proC, VM_13070, VM_13075, pdxH -> Mixed, incl. Vitamin B6 biosynthetic process, and Tyrosine-tRNA ligase
tyrS-2, VM_13045, VM_13060, proC, VM_13070, VM_13075 -> Mixed, incl. Tyrosine-tRNA ligase, and Proline biosynthesis
pdxJ, VM_02730, VM_02735, tpl, pdxH -> Vitamin B6 biosynthetic process, and Tryptophanase activity
hemF, VM_00390, VM_00395, ubiE, VM_00405, ubiB, tatA, tatB, tatC, ubiA, ubiC, VM_00460, VM_00490, hemN, VM_00540, VM_00545, VM_00550, hemC, VM_00560, cobA, ubiX, VM_02585, VM_02590, VM_03055, hemA, VM_07280, VM_08025, ubiG, VM_08665, VM_08670, cobS, cobT, cobO, hemH, ubiF, hemL, hemE, VM_14100, VM_14790, cobQ -> Porphyrin and chlorophyll metabolism, and Ubiquinone metabolic process
hemF, VM_00490, hemN, VM_00540, VM_00545, VM_00550, hemC, cobA, VM_03055, hemA, VM_08025, VM_08665, VM_08670, cobS, cobT, cobO, hemH, hemL, hemE, VM_14790, cobQ -> Porphyrin and chlorophyll metabolism
hemF, VM_00490, hemN, VM_00540, VM_00545, VM_00550, hemC, cobA, hemA, VM_08025, hemH, hemL, hemE, VM_14790 -> Heme metabolic process
VM_00490, hemC, cobA, hemA, VM_08025, hemL -> Heme biosynthetic process
hemF, hemN, hemH, hemE, VM_14790 -> Oxidoreductase activity, acting on the CH-CH group of donors, oxygen as acceptor, and Heme biosynthesis
VM_03055, VM_08665, VM_08670, cobS, cobT, cobO, cobQ -> Cobalamin metabolic process
VM_00390, VM_00395, ubiE, VM_00405, ubiB, tatA, tatB, tatC, ubiA, ubiC, VM_00460, ubiX, VM_02585, VM_02590, VM_07280, ubiG, ubiF, VM_14100 -> Ubiquinone metabolic process, and TAT protein transport complex
ubiE, ubiA, ubiC, VM_00460, ubiX, VM_02585, VM_02590, VM_07280, ubiG, ubiF, VM_14100 -> Ubiquinone and other terpenoid-quinone biosynthesis
ubiE, VM_02585, VM_02590, VM_07280, ubiG, ubiF -> FAD-binding domain, and Quinone cofactor methyltransferase activity
ubiA, ubiC, VM_00460, ubiX, VM_14100 -> Ubiquinone biosynthesis, and Flavoprotein
truB, rbfA, infB, nusA, rimP -> K homology domain-like, alpha/beta, and PUA domain superfamily
VM_00405, ubiB, tatA, tatB, tatC -> TAT protein transport complex, and SCP2 sterol-binding domain
tusA, cyaY, nfuA, VM_02600, VM_03345, VM_03360, VM_03365, VM_03370, csdE, csdA, VM_04095, VM_04100, arsC, VM_04110, VM_04115, VM_04120, VM_07050, VM_07060, VM_07065, VM_07070, VM_07075, sufD, VM_07085, VM_07090, VM_08055, mnmA, iscX, fdx, hscA, hscB, VM_11430, VM_11435, iscS, iscR, trmJ, erpA, djlA, dsrH, tusC, VM_13790, VM_13795, VM_13800, VM_19355, VM_19360, VM_19365, VM_19370 -> Mixed, incl. Iron-sulfur cluster assembly, and Sulfur relay system
cyaY, nfuA, VM_02600, VM_03345, VM_03360, VM_03365, VM_03370, csdE, csdA, VM_07050, VM_07060, VM_07065, VM_07070, VM_07075, sufD, VM_07085, VM_07090, iscX, fdx, hscA, hscB, VM_11430, VM_11435, iscS, iscR, trmJ, erpA, djlA -> Iron-sulfur cluster assembly, and Modified amino acid binding
cyaY, nfuA, VM_02600, csdE, csdA, VM_07065, VM_07070, VM_07075, sufD, VM_07085, VM_07090, iscX, fdx, hscA, hscB, VM_11430, VM_11435, iscS, iscR, trmJ, erpA, djlA -> Iron-sulfur cluster assembly, and Modified amino acid binding
cyaY, nfuA, iscX, fdx, hscA, hscB, VM_11430, VM_11435, iscS, iscR, djlA -> Iron-sulfur cluster assembly, and Co-chaperone DjlA, N-terminal
iscX, fdx, hscA, hscB, VM_11430 -> Iron-sulfur cluster assembly
VM_07070, VM_07075, sufD, VM_07085, VM_07090 -> Iron-sulfur cluster assembly complex, and Cysteine desulfurase, SufS
tusA, VM_04095, VM_04100, arsC, VM_04110, VM_04115, VM_04120, VM_08055, mnmA, dsrH, tusC, VM_13790, VM_13795, VM_13800, VM_19355, VM_19360, VM_19365, VM_19370 -> Mixed, incl. Sulfur relay system, and NADPH-dependent FMN reductase
tusA, VM_04095, VM_04100, arsC, VM_04110, VM_04115, VM_04120, VM_19355, VM_19360, VM_19365, VM_19370 -> Mixed, incl. TusA-like domain, and NADPH-dependent FMN reductase
VM_04095, VM_04100, arsC, VM_04110, VM_19365, VM_19370 -> Mixed, incl. NADPH-dependent FMN reductase, and ArsC family
dsrH, tusC, VM_13790, VM_13795, VM_13800 -> DsrEFH-like, and YheO-like
VM_05390, VM_05395, VM_05400, VM_05405, VM_05410, VM_05415, VM_05420, VM_05425, VM_05430, VM_05435, VM_05440, VM_05450, VM_05455, VM_05460, VM_05465, VM_05470, VM_05475, VM_05480, VM_05485, VM_10430, VM_10435, VM_10440, VM_10445, VM_10450, VM_10455, VM_10465, VM_14300, VM_14305, VM_14310, VM_14315, VM_14320, VM_14325, VM_14330, VM_14335, VM_14340, VM_14345, VM_14350, VM_14355, VM_14360, VM_14365, VM_14370, VM_14380, VM_14385, VM_14390, waaF, VM_14400, VM_14405, VM_14415, VM_14420, VM_14425, VM_14430 -> Mixed, incl. Polysaccharide biosynthetic process, and Nucleotide-diphospho-sugar transferases
VM_05390, VM_05395, VM_05400, VM_05405, VM_05410, VM_05415, VM_05420, VM_05425, VM_05430, VM_05435, VM_05440, VM_05450, VM_05455, VM_05460, VM_05465, VM_05470, VM_05475, VM_05480, VM_05485, VM_10430, VM_10435, VM_10440, VM_10445, VM_10450, VM_10455, VM_10465 -> Mixed, incl. Glycosyl transferases group 1, and Bacterial sugar transferase
VM_05390, VM_05395, VM_05400, VM_05405, VM_05410, VM_05415, VM_05420, VM_05425, VM_05430, VM_05435, VM_05440, VM_05450, VM_05455, VM_05465, VM_05470, VM_05475, VM_05480, VM_05485 -> Mixed, incl. Glycosyl transferases group 1, and Hpt domain
atpC, atpD, atpG, atpA, atpH, atpF, atpE, atpB -> ATP synthesis
VM_05390, VM_05395, VM_05400, VM_05405, VM_05410, VM_05415, VM_05420, VM_05425, VM_05430, VM_05435, VM_05440 -> Mixed, incl. Glycosyl transferases group 1, and Bacterial sugar transferase
VM_05405, VM_05410, VM_05420, VM_05425, VM_05440 -> Mixed, incl. Protein tyrosine kinase activity, and Intramembrane lipid transporter activity
